# Amino acid metabolism > biosynthesis > pyruvate family > alanine

Organism: Triticum dicoccoides
Source: MapMan bin assignment (PLAZA 5.0)

Amino acid metabolism > biosynthesis > pyruvate family > alanine > alanine aminotransferase (4):
- LOC119362972 (alanine aminotransferase 2-like)
- LOC119353788 (alanine aminotransferase 2-like)
- TRIDC5BG036550
- TRIDC5AG034860

Identifier: 4.1.3.1
Parent bin: Amino acid metabolism > biosynthesis > pyruvate family
Child terms with annotated genes: Amino acid metabolism > biosynthesis > pyruvate family > alanine > alanine aminotransferase (4)
